Trehalose biosynthesis in Methylocella silvestris BL2

Class: Glycan biosynthesis. Proteins placed by automatic annotation (unreviewed entries).

Member: trehalose-phosphatase (EC 3.1.3.12). Genes: Msil_0200 (B8EN46)
  alpha,alpha-trehalose 6-phosphate + H2O = alpha,alpha-trehalose + phosphate [RHEA:23420]
